(R)-pantothenate biosynthesis in Panicum hallii var. hallii

Class: Cofactor biosynthesis. Proteins placed by automatic annotation (unreviewed entries).

Sub-pathway: (R)-pantoate from 3-methyl-2-oxobutanoate
Step 1 of 2: 3-methyl-2-oxobutanoate hydroxymethyltransferase (EC 2.1.2.11). Genes: GQ55_5G534000 (A0A2T7DT47), GQ55_5G534100 (A0A2T7DT63)
  (6R)-5,10-methylene-5,6,7,8-tetrahydrofolate + 3-methyl-2-oxobutanoate + H2O = 2-dehydropantoate + (6S)-5,6,7,8-tetrahydrofolate [RHEA:11824]

Sub-pathway: (R)-pantothenate from (R)-pantoate and beta-alanine
Step 1 of 1: pantoate--beta-alanine ligase (AMP-forming) (EC 6.3.2.1). Genes: GQ55_9G007900 (A0A2T7BY77), GQ55_9G011700 (A0A2T7BYB1)
  (R)-pantoate + beta-alanine + ATP = (R)-pantothenate + AMP + diphosphate + H(+) [RHEA:10912]
